One subsystem of Photobacterium_phosphoreum_MAG_01__testmultiplegenomes_RAST_fbamodel_SEED_model (TheMEMOLab/SalmonMicrobialGenomeAtlas_SMGA), a genome-scale metabolic model of Photobacterium phosphoreum: 4 reactions and 7 genes.
The model file names no subsystems; reactions are grouped by the subsystem or pathway that their identifiers have in BiGG, VMH, KEGG or MetaCyc, so a group may be only a fragment of its pathway.

reaction | equation | compartment | EC | gene rule | PMID
isocitrate glyoxylate lyase succinate forming | Isocitrate -> Succinate + Glyoxalate | cytosol_0 | 4.1.3.1 | Photobacterium_phosphoreum_MAG_01__testmultiplegenomes.RAST.CDS.58 | -
Glycolate:NADP+ oxidoreductase | NADPH + Glyoxalate + H+ -> NADP + Glycolate | cytosol_0 | 1.1.1.26, 1.1.1.79 | Photobacterium_phosphoreum_MAG_01__testmultiplegenomes.RAST.CDS.1103 | -
Formate:NAD+ oxidoreductase | NAD + Formate -> NADH + CO2 | cytosol_0 | 1.17.1.9, 1.2.1.2 | Photobacterium_phosphoreum_MAG_01__testmultiplegenomes.RAST.CDS.834 or (Photobacterium_phosphoreum_MAG_01__testmultiplegenomes.RAST.CDS.836 or Photobacterium_phosphoreum_MAG_01__testmultiplegenomes.RAST.CDS.837) or Photobacterium_phosphoreum_MAG_01__testmultiplegenomes.RAST.CDS.835 | -
2-Phosphoglycolate phosphohydrolase | H2O + 2-Phosphoglycolate -> Phosphate + Glycolate | cytosol_0 | 3.1.3.18 | Photobacterium_phosphoreum_MAG_01__testmultiplegenomes.RAST.CDS.216 | -

Subsystem: Glyoxylate and dicarboxylate metabolism